Phosphatidylethanolamine biosynthesis in Hydromonas duriensis

Class: Phospholipid metabolism. Proteins placed by automatic annotation (unreviewed entries).

Sub-pathway: phosphatidylethanolamine from CDP-diacylglycerol
Step 2 of 2: phosphatidylserine decarboxylase (EC 4.1.1.65). Genes: psd (DFR44_104105, A0A4V3DK50)
  a 1,2-diacyl-sn-glycero-3-phospho-L-serine + H(+) = a 1,2-diacyl-sn-glycero-3-phosphoethanolamine + CO2 [RHEA:20828]
